Organism: Ramlibacter lithotrophicus. Proteins placed by automatic annotation (unreviewed entries).

Sub-pathway: L-valine from pyruvate
Step 1 of 4: acetolactate synthase (EC 2.2.1.6). Genes: RAMLITH_03395 (A0A7X6I561), ilvN (RAMLITH_03390, A0A7X6I597)
  2 pyruvate + H(+) = (2S)-2-acetolactate + CO2 [RHEA:25249]
Step 2 of 4: ketol-acid reductoisomerase (NADP(+)) (EC 1.1.1.86); ketol-acid reductoisomerase [NAD(P)(+)] (EC 1.1.1.383). Genes: ilvC (RAMLITH_03385, A0A7X6I513)
  (2R)-2,3-dihydroxy-3-methylbutanoate + NADP(+) = (2S)-2-acetolactate + NADPH + H(+) [RHEA:22068]
  (2R,3R)-2,3-dihydroxy-3-methylpentanoate + NADP(+) = (S)-2-ethyl-2-hydroxy-3-oxobutanoate + NADPH + H(+) [RHEA:13493]
Step 3 of 4: dihydroxy-acid dehydratase (EC 4.2.1.9). Genes: ilvD (RAMLITH_08165, A0A7X6I5X7)
  (2R,3R)-2,3-dihydroxy-3-methylpentanoate = (S)-3-methyl-2-oxopentanoate + H2O [RHEA:27694]
  (2R)-2,3-dihydroxy-3-methylbutanoate = 3-methyl-2-oxobutanoate + H2O [RHEA:24809]
Step 4 of 4: branched-chain-amino-acid transaminase (EC 2.6.1.42). Genes: ilvE (RAMLITH_13775, A0A7X6I773)
  L-valine + 2-oxoglutarate = 3-methyl-2-oxobutanoate + L-glutamate [RHEA:24813]
  L-leucine + 2-oxoglutarate = 4-methyl-2-oxopentanoate + L-glutamate [RHEA:18321]
  L-isoleucine + 2-oxoglutarate = (S)-3-methyl-2-oxopentanoate + L-glutamate [RHEA:24801]
Step 4 of 4: branched-chain-amino-acid transaminase (EC 2.6.1.42). Genes: ilvE (RAMLITH_21925, A0A7X6I8M5)
  L-valine + 2-oxoglutarate = 3-methyl-2-oxobutanoate + L-glutamate [RHEA:24813]
  L-isoleucine + 2-oxoglutarate = (S)-3-methyl-2-oxopentanoate + L-glutamate [RHEA:24801]
  L-leucine + 2-oxoglutarate = 4-methyl-2-oxopentanoate + L-glutamate [RHEA:18321]

Pathway: L-valine biosynthesis (amino-acid biosynthesis) in Ramlibacter lithotrophicus.
